# Limonene and pinene degradation - Streptomyces kanamyceticus
KEGG pathway ska00903
Organism: Streptomyces kanamyceticus (Prokaryotes > Bacteria > Actinomycetota > Streptomyces)
Projected from a reference pathway through KEGG orthologs, so not all of it need apply to this organism.
Class: Metabolism > Metabolism of terpenoids and polyketides

Reactions:
Perillyl aldehyde => Perillic acid. Perillyl aldehyde + H2O + NAD+ <=> Perillic acid + NADH + H+ (R06366, EC 1.2.1.3). Catalysed by aldehyde dehydrogenase (NAD+): CP970_16060, CP970_19255, CP970_30625, CP970_34810.
(R)-Limonene => Limonene-1,2-epoxide. (R)-Limonene + NADH + Oxygen + H+ <=> Limonene-1,2-epoxide + NAD+ + H2O (R06398, EC 1.14.13.107). Catalysed by limonene 1,2-monooxygenase: CP970_06780.
(S)-Limonene => (4S)-Limonene-1,2-epoxide. (S)-Limonene + NADH + H+ + Oxygen <=> (4S)-Limonene-1,2-epoxide + NAD+ + H2O (R09385, EC 1.14.13.107). Catalysed by limonene 1,2-monooxygenase: CP970_06780.
(S)-Limonene => (4S)-Limonene-1,2-epoxide. (S)-Limonene + NADPH + Oxygen + H+ <=> (4S)-Limonene-1,2-epoxide + NADP+ + H2O (R09389, EC 1.14.13.107). Catalysed by limonene 1,2-monooxygenase: CP970_06780.
(R)-Limonene => Limonene-1,2-epoxide. (R)-Limonene + NADPH + Oxygen + H+ <=> Limonene-1,2-epoxide + NADP+ + H2O (R09393, EC 1.14.13.107). Catalysed by limonene 1,2-monooxygenase: CP970_06780.
